RNA processing > organelle machinery > pre-mRNA splicing > plastidial RNA splicing > group-II intron splicing > splicing factor (THA8)
Petunia axillaris, MapMan bin assignment (PLAZA 5.0)

Identifier: 16.11.4.1.1.7
Parent bin: RNA processing > organelle machinery > pre-mRNA splicing > plastidial RNA splicing > group-II intron splicing

Genes assigned to this bin (1):
- Peaxi162Scf00047g00009
